A KEGG organism pathway
Organism: Pseudoleptotrichia goodfellowii (Prokaryotes > Bacteria > Fusobacteriota > Pseudoleptotrichia)
The steps and any description are KEGG's general ones. This genome's genes are matched to them by orthology.

Reaction sequence 1
(1) L-Serine <=> O-Acetyl-L-serine. L-Serine + Acetyl-CoA <=> O-Acetyl-L-serine + CoA (R00586, EC 2.3.1.30). Catalysed by serine O-acetyltransferase: JCM16774_0092.
(2) O-Acetyl-L-serine + Hydrogen sulfide => L-Cysteine. O-Acetyl-L-serine + Hydrogen sulfide <=> L-Cysteine + Acetate (R00897, EC 2.5.1.47). Catalysed by cysteine synthase: JCM16774_0093.

Reaction sequence 2 (genes listed for only part of it)
(1) L-Aspartate => 4-Phospho-L-aspartate. ATP + L-Aspartate <=> ADP + 4-Phospho-L-aspartate (R00480, EC 2.7.2.4). Catalysed by aspartate kinase: JCM16774_1053, JCM16774_1420.
(2) 4-Phospho-L-aspartate => L-Aspartate 4-semialdehyde. L-Aspartate 4-semialdehyde + Orthophosphate + NADP+ <=> 4-Phospho-L-aspartate + NADPH + H+ (R02291, EC 1.2.1.11). Catalysed by aspartate-semialdehyde dehydrogenase: JCM16774_1056.
(3) L-Aspartate 4-semialdehyde <=> L-Homoserine. L-Homoserine + NAD+ <=> L-Aspartate 4-semialdehyde + NADH + H+ (R01773, EC 1.1.1.3). Catalysed by homoserine dehydrogenase: JCM16774_1421. Alternatively: L-Homoserine + NADP+ <=> L-Aspartate 4-semialdehyde + NADPH + H+ (R01775, EC 1.1.1.3). Catalysed by homoserine dehydrogenase: JCM16774_1421.
(4) L-Homoserine <=> O-Succinyl-L-homoserine. Succinyl-CoA + L-Homoserine <=> CoA + O-Succinyl-L-homoserine (R01777, EC 2.3.1.46). Catalysed by homoserine O-succinyltransferase/O-acetyltransferase: JCM16774_1552.
(5) O-Succinyl-L-homoserine => L-Cystathionine. Reaction R03260. No gene is listed for this step.
(6) From the product of step 3: L-Homoserine => O-Phospho-L-homoserine. ATP + L-Homoserine <=> ADP + O-Phospho-L-homoserine (R01771, EC 2.7.1.39). Catalysed by homoserine kinase: JCM16774_1177.
(7) O-Phospho-L-homoserine => L-Cystathionine. Reaction R13363. No gene is listed for this step.
(8) L-Cystathionine => L-Homocysteine. L-Cystathionine + H2O <=> L-Homocysteine + Ammonia + Pyruvate (R01286, EC 4.4.1.13). Catalysed by cysteine-S-conjugate beta-lyase: JCM16774_1116, JCM16774_1893; cysteine-S-conjugate beta-lyase: JCM16774_1433, JCM16774_1962, JCM16774_2036.
(9) L-Homocysteine => L-Methionine. 5-Methyltetrahydrofolate + L-Homocysteine <=> Tetrahydrofolate + L-Methionine (R00946, EC 2.1.1.13). Catalysed by 5-methyltetrahydrofolate--homocysteine methyltransferase: JCM16774_0995, JCM16774_0996.

Reaction sequence 3 (genes listed for only part of it)
(1) L-Methionine => S-Adenosyl-L-methionine. Orthophosphate + Diphosphate + S-Adenosyl-L-methionine <=> ATP + L-Methionine + H2O (R00177, EC 2.5.1.6). Catalysed by S-adenosylmethionine synthetase: JCM16774_0786.
(2) S-Adenosyl-L-methionine => S-Adenosyl-L-homocysteine. Reaction R10404. No gene is listed for this step.
(3) S-Adenosyl-L-homocysteine => S-Ribosyl-L-homocysteine. S-Adenosyl-L-homocysteine + H2O <=> S-Ribosyl-L-homocysteine + Adenine (R00194, EC 3.2.2.9). Catalysed by adenosylhomocysteine nucleosidase: JCM16774_0718.
(4) S-Ribosyl-L-homocysteine => L-Homocysteine. S-Ribosyl-L-homocysteine <=> (S)-4,5-Dihydroxypentane-2,3-dione + L-Homocysteine (R01291, EC 4.4.1.21). Catalysed by S-ribosylhomocysteine lyase: JCM16774_0123.
(5) L-Homocysteine => L-Cystathionine. Reaction R10305. No gene is listed for this step.
(6) L-Cystathionine <=> L-Cysteine. Reaction R01001. No gene is listed for this step.

Further reactions
- 5'-Methylthioadenosine => 5-Methylthio-D-ribose. 5'-Methylthioadenosine + H2O <=> Adenine + 5-Methylthio-D-ribose (R01401, EC 3.2.2.9). Catalysed by adenosylhomocysteine nucleosidase: JCM16774_0718.
- 5'-Methylthioadenosine => S-Methyl-5-thio-D-ribose 1-phosphate. 5'-Methylthioadenosine + Orthophosphate <=> Adenine + S-Methyl-5-thio-D-ribose 1-phosphate (R01402, EC 2.4.2.28). Catalysed by purine-nucleoside/S-methyl-5'-thioadenosine phosphorylase / adenosine deaminase: JCM16774_1741.
- S-Methyl-5-thio-D-ribose 1-phosphate <=> S-Methyl-5-thio-D-ribulose 1-phosphate (R04420, EC 5.3.1.23). Catalysed by methylthioribose-1-phosphate isomerase: JCM16774_0239.
- L-Homoserine => O-Acetyl-L-homoserine. Acetyl-CoA + L-Homoserine <=> CoA + O-Acetyl-L-homoserine (R01776, EC 2.3.1.31). Catalysed by homoserine O-succinyltransferase/O-acetyltransferase: JCM16774_1552.
- 2-Oxobutanoate <=> (S)-2-Aminobutanoate. (S)-2-Aminobutanoate + 2-Oxoglutarate <=> 2-Oxobutanoate + L-Glutamate (R10991, EC 2.6.1.42). Catalysed by branched-chain amino acid aminotransferase: JCM16774_1639.
- L-Cysteine <=> Pyruvate. L-Cysteine + H2O <=> Hydrogen sulfide + Pyruvate + Ammonia (R00782, EC 4.4.1.13). Catalysed by cysteine-S-conjugate beta-lyase: JCM16774_1116, JCM16774_1893; cysteine-S-conjugate beta-lyase: JCM16774_1433, JCM16774_1962, JCM16774_2036.
- 3-Sulfino-L-alanine => 3-Sulfinylpyruvate. 3-Sulfino-L-alanine + 2-Oxoglutarate <=> 3-Sulfinylpyruvate + L-Glutamate (R02619, EC 2.6.1.1). Catalysed by aspartate aminotransferase: JCM16774_1267.
- L-Cysteine <=> Mercaptopyruvate. L-Cysteine + 2-Oxoglutarate <=> Mercaptopyruvate + Glutamate (R00896, EC 2.6.1.1). Catalysed by aspartate aminotransferase: JCM16774_1267.
- L-Cysteate <=> 3-Sulfopyruvate. L-Cysteate + 2-Oxoglutarate <=> 3-Sulfopyruvate + L-Glutamate (R02433, EC 2.6.1.1). Catalysed by aspartate aminotransferase: JCM16774_1267.
- L-Cystine => Thiocysteine. L-Cystine + H2O <=> Pyruvate + Ammonia + Thiocysteine (R02408, EC 4.4.1.13). Catalysed by cysteine-S-conjugate beta-lyase: JCM16774_1116, JCM16774_1893; cysteine-S-conjugate beta-lyase: JCM16774_1433, JCM16774_1962, JCM16774_2036.
- L-Serine => Dehydroalanine. L-Serine <=> Dehydroalanine + H2O (R00590, EC 4.3.1.17). Catalysed by L-serine dehydratase: tdcG (JCM16774_0987).
- O-Phospho-L-serine => L-Cysteine. O-Phospho-L-serine + Hydrogen sulfide <=> L-Cysteine + Orthophosphate (R07274, EC 2.5.1.47). Catalysed by cysteine synthase: JCM16774_0093.

The pathway described above: Cysteine and methionine metabolism - Pseudoleptotrichia goodfellowii
KEGG pathway lgo00270
Class: Metabolism > Amino acid metabolism

Cysteine and methionine are sulfur-containing amino acids. Cysteine is synthesized from serine through different pathways in different organism groups. In bacteria and plants, cysteine is converted from serine (via acetylserine) by transfer of hydrogen sulfide. In animals, methionine-derived homocysteine is used as sulfur source and its condensation product with serine (cystathionine) is converted to cysteine. Cysteine is metabolized to pyruvate in multiple routes. Methionine is an essential amino acid, which animals cannot synthesize. In bacteria and plants, methionine is synthesized from aspartate. S-Adenosylmethionine (SAM), synthesized from methionine and ATP, is a methyl group donor in many important transfer reactions including DNA methylation for regulation of gene expression. SAM may also be used to regenerate methionine in the methionine salvage pathway.

Modules complete in this genome
- Cysteine biosynthesis, serine => cysteine (M00021)
